# Glutathione metabolism - Chiloscyllium plagiosum (whitespotted bambooshark)
KEGG pathway cpla00480
Organism: Chiloscyllium plagiosum (whitespotted bambooshark) (Eukaryotes > Animals > other Vertebrates > Cartilaginous fishes)
Genes are placed on KEGG's reference pathway by orthology. The organism may not use every step.
Class: Metabolism > Metabolism of other amino acids

## Glutathione biosynthesis, glutamate => glutathione (module M00118, complete in this genome)
(1) L-Glutamate => gamma-L-Glutamyl-L-cysteine. ATP + L-Glutamate + L-Cysteine <=> ADP + Orthophosphate + gamma-L-Glutamyl-L-cysteine (R00894, EC 6.3.2.2). Catalysed by glutamate---cysteine ligase catalytic subunit: gclc (122542149); glutamate---cysteine ligase regulatory subunit: 122552377, gclm (122554190).
(2) gamma-L-Glutamyl-L-cysteine => Glutathione. ATP + gamma-L-Glutamyl-L-cysteine + Glycine <=> ADP + Orthophosphate + Glutathione (R00497, EC 6.3.2.3). Catalysed by glutathione synthase: gss (122560274).

## Further reactions
gamma-L-Glutamyl-L-cysteine => L-Cysteine + 5-Oxoproline. gamma-L-Glutamyl-L-cysteine <=> 5-Oxoproline + L-Cysteine (R02743, EC 4.3.2.9). Catalysed by gamma-glutamylcyclotransferase: 122564400.
5-Oxoproline => L-Glutamate. ATP + 5-Oxoproline + 2 H2O <=> ADP + Orthophosphate + L-Glutamate (R00251, EC 3.5.2.9). Catalysed by 5-oxoprolinase (ATP-hydrolysing): oplah (122550206).
Glutathione => Glutathione disulfide. Hydrogen peroxide + 2 Glutathione <=> Glutathione disulfide + 2 H2O (R00274, EC 1.11.1.9). Catalysed by glutathione peroxidase: gpx9 (122541781), gpx2 (122553771), gpx7 (122554330), gpx8 (122555527), gpx3 (122556443), 122558843, 122558845.
Glutathione => Cys-Gly + L-Glutamate. Glutathione + H2O <=> Cys-Gly + L-Glutamate (R00494, EC 3.4.19.13). Catalysed by gamma-glutamyltranspeptidase / glutathione hydrolase: 122556165, ggt6 (122557038), ggt7 (122559968); gamma-glutamyltranspeptidase / glutathione hydrolase / leukotriene-C4 hydrolase: 122562432, 122562890, 122563503.
Cys-Gly => Glycine + L-Cysteine. Cys-Gly + H2O <=> L-Cysteine + Glycine (R00899, EC 3.4.11.1, 3.4.11.2). Catalysed by leucyl aminopeptidase: zgc:152830 (122543106); aminopeptidase N: anpepb.1 (122539570); cytosol aminopeptidase: lap3 (122551827).
Glutathione + L-Amino acid => (5-L-Glutamyl)-L-amino acid + Cys-Gly. Glutathione + L-Amino acid <=> Cys-Gly + (5-L-Glutamyl)-L-amino acid (R01262, EC 2.3.2.2). Catalysed by gamma-glutamyltranspeptidase / glutathione hydrolase: 122556165, ggt6, ggt7; gamma-glutamyltranspeptidase / glutathione hydrolase / leukotriene-C4 hydrolase: 122562432, 122562890, 122563503.
(5-L-Glutamyl)-L-amino acid <=> 5-Oxoproline + L-Amino acid (R03749, EC 4.3.2.9). Catalysed by gamma-glutamylcyclotransferase: 122564400.
Glutathione => Glutathione disulfide. Insulin + 2 Glutathione <=> Reduced insulin + Glutathione disulfide (R02824, EC 1.8.4.2). Catalysed by protein-disulfide reductase (glutathione): txndc12 (122554336).
Glutathione => Glutathione disulfide. Lipid hydroperoxide + 2 Glutathione <=> Lipid + Glutathione disulfide + 2 H2O (R03167, EC 1.11.1.12). Catalysed by phospholipid-hydroperoxide glutathione peroxidase: 122565353.
RX + Glutathione => R-S-Glutathione. RX + Glutathione <=> Halide + R-S-Glutathione (R03522, EC 2.5.1.18). Catalysed by glutathione S-transferase: mgst2 (122539363), gsta.1 (122541942), mgst3a (122554584), 122558568, 122558615, 122561263, 122561615, 122561616, gstt2 (122562548), 122562866, 122563089, mgst3b (122563643); prostaglandin-H2 D-isomerase / glutathione transferase: 122539497; glutathione S-transferase P: 122546256, 122547755; glutathione transferase: lancl1 (122551473).
R-S-Glutathione => R-S-Cysteinylglycine + L-Glutamate. R-S-Glutathione + H2O <=> R-S-Cysteinylglycine + L-Glutamate (R03916, EC 2.3.2.2). Catalysed by gamma-glutamyltranspeptidase / glutathione hydrolase: 122556165, ggt6, ggt7; gamma-glutamyltranspeptidase / glutathione hydrolase / leukotriene-C4 hydrolase: 122562432, 122562890, 122563503.
R-S-Cysteinylglycine => S-Substituted L-cysteine + Glycine. R-S-Cysteinylglycine + H2O <=> S-Substituted L-cysteine + Glycine (R04951, EC 3.4.11.1, 3.4.11.2). Catalysed by leucyl aminopeptidase: zgc:152830; aminopeptidase N: anpepb.1; cytosol aminopeptidase: lap3.
S-Substituted L-cysteine + Acetyl-CoA => S-Substituted N-acetyl-L-cysteine. Acetyl-CoA + S-Substituted L-cysteine <=> CoA + S-Substituted N-acetyl-L-cysteine (R04950, EC 2.3.1.80). Catalysed by N-acetyltransferase 8: 122546044, nat8 (122546618).
Glutathione => Glutathione disulfide. Protein dithiol + Glutathione disulfide <=> Protein disulfide + 2 Glutathione (R03915, EC 1.8.4.2). Catalysed by protein-disulfide reductase (glutathione): txndc12.
Glutathione <=> Cys-Gly + 5-Oxoproline (R11861, EC 4.3.2.7). Catalysed by glutathione-specific gamma-glutamylcyclotransferase: chac2 (122552864), chac1 (122553865).
Glutathione => Glutathione disulfide. 2 Glutathione + ROOH <=> Glutathione disulfide + H2O + ROH (R12578, EC 1.11.1.27). Catalysed by peroxiredoxin 6: prdx6 (122554607).
Spermidine => Spermine. S-Adenosylmethioninamine + Spermidine <=> 5'-Methylthioadenosine + Spermine (R02869, EC 2.5.1.22). Catalysed by spermine synthase: sms (122554894).
Tryparedoxin => Tryparedoxin disulfide. 2'-Deoxyribonucleoside diphosphate + Tryparedoxin disulfide + H2O <=> Ribonucleoside diphosphate + Tryparedoxin (R08363, EC 1.17.4.1). Catalysed by ribonucleoside-diphosphate reductase subunit M1: rrm1 (122550984); ribonucleoside-diphosphate reductase subunit M2: rrm2 (122541317), rrm2l (122563659).
Trypanothione => Trypanothione disulfide. 2'-Deoxyribonucleoside diphosphate + Trypanothione disulfide + H2O <=> Ribonucleoside diphosphate + Trypanothione (R08364, EC 1.17.4.1). Catalysed by ribonucleoside-diphosphate reductase subunit M1: rrm1; ribonucleoside-diphosphate reductase subunit M2: rrm2, rrm2l.
NADP+ => NADPH. Isocitrate + NADP+ <=> 2-Oxoglutarate + CO2 + NADPH + H+ (R00267, EC 1.1.1.42). Catalysed by isocitrate dehydrogenase: idh2 (122541068), idh1 (122551326), 122558882.
NADP+ => NADPH. 6-Phospho-D-gluconate + NADP+ <=> D-Ribulose 5-phosphate + CO2 + NADPH + H+ (R01528, EC 1.1.1.44). Catalysed by 6-phosphogluconate dehydrogenase: pgd (122540442).
NADP+ => NADPH. beta-D-Glucose 6-phosphate + NADP+ <=> D-Glucono-1,5-lactone 6-phosphate + NADPH + H+ (R02736, EC 1.1.1.363, 1.1.1.49). Catalysed by glucose-6-phosphate 1-dehydrogenase: g6pd (122546484).
L-Ornithine => Putrescine. L-Ornithine <=> Putrescine + CO2 (R00670, EC 4.1.1.17). Catalysed by ornithine decarboxylase: odc1 (122541292), 122549714.
Putrescine => Spermidine. S-Adenosylmethioninamine + Putrescine <=> 5'-Methylthioadenosine + Spermidine (R01920, EC 2.5.1.16). Catalysed by spermidine synthase: srm (122540205).
Cadaverine => Aminopropylcadaverine. S-Adenosylmethioninamine + Cadaverine <=> 5'-Methylthioadenosine + Aminopropylcadaverine (R08359, EC 2.5.1.16). Catalysed by spermidine synthase: srm.

## Compounds on the reference map, across all species
NADPH; NADP+; Acetyl-CoA; L-Glutamate; Glycine; Glutathione; Ascorbate; L-Ornithine; L-Cysteine; Glutathione disulfide; Putrescine; L-Amino acid; Spermidine; gamma-L-Glutamyl-L-cysteine; Spermine; RX; Cys-Gly; Cadaverine; 5-Oxoproline; Trypanothione; R-S-Glutathione; Trypanothione disulfide; Bis-gamma-glutamylcystine; (5-L-Glutamyl)-L-amino acid; Dehydroascorbate; S-Substituted L-cysteine; S-Substituted N-acetyl-L-cysteine; R-S-Cysteinylglycine; Glutathionylspermidine; Glutathionylspermine; Bis(glutathionyl)spermine; Bis(glutathionyl)spermine disulfide; Aminopropylcadaverine; Glutathionylaminopropylcadaverine; Homotrypanothione; Homotrypanothione disulfide; Tryparedoxin; Tryparedoxin disulfide

## Modules complete in this genome
Glutathione biosynthesis, glutamate => glutathione (M00118)

## Related pathways
Arginine biosynthesis; Alanine, aspartate and glutamate metabolism; Cysteine and methionine metabolism; Taurine and hypotaurine metabolism
